One subsystem of EMBL GEMs Nocardia transvalensis NBRC 15921, a genome-scale metabolic model of Nocardia transvalensis NBRC 15921: 100 reactions and 73 genes.
The model file names no subsystems; reactions are grouped by the subsystem or pathway that their identifiers have in BiGG, VMH, KEGG or MetaCyc, so a group may be only a fragment of its pathway.

reaction | equation | compartment | EC | gene rule | PMID
Adenosine deaminase | Adenosine + H+ + H2O -> Inosine + Ammonium | cytosol | 3.5.4.4 | WP_040745772.1 or WP_040746237.1 or WP_083905818.1 | -
Inosine hydrolase | H2O + Inosine -> Hypoxanthine + D-Ribose | cytosol | 3.2.2.8 | WP_040748586.1 | -
Hypoxanthine dehydrogenase | H2O + Hypoxanthine + Nicotinamide adenine dinucleotide -> H+ + Nicotinamide adenine dinucleotide - reduced + Xanthine | cytosol | 1.17.1.4 | WP_040753910.1 or WP_040753915.1 | -
Purine-nucleoside phosphorylase (Xanthosine) | Phosphate + Xanthosine <-> Alpha-D-Ribose 1-phosphate + Xanthine | cytosol | 2.4.2.1 | WP_040746307.1 | -
Purine-nucleoside phosphorylase (Adenosine) | Adenosine + Phosphate <-> Adenine + Alpha-D-Ribose 1-phosphate | cytosol | 2.4.2.1 | WP_040746307.1 | -
Adenine deaminase | Adenine + H+ + H2O -> Hypoxanthine + Ammonium | cytosol | 3.5.4.2 | WP_040746013.1 or WP_040749152.1 | -
Hypoxanthine phosphoribosyltransferase (Hypoxanthine) | Hypoxanthine + 5-Phospho-alpha-D-ribose 1-diphosphate -> IMP + Diphosphate | cytosol | 2.4.2.8 | WP_040745032.1 or WP_040748367.1 | -
Purine-nucleoside phosphorylase (Inosine) | Inosine + Phosphate <-> Hypoxanthine + Alpha-D-Ribose 1-phosphate | cytosol | 2.4.2.15 | WP_040746307.1 | -
Purine-nucleoside phosphorylase (Deoxyinosine) | Deoxyinosine + Phosphate <-> 2-Deoxy-D-ribose 1-phosphate + Hypoxanthine | cytosol | 2.4.2.4 | WP_040746307.1 | -
Purine-nucleoside phosphorylase (Deoxyadenosine) | Deoxyadenosine + Phosphate <-> 2-Deoxy-D-ribose 1-phosphate + Adenine | cytosol | 2.4.2.1 | WP_040746307.1 | -
Purine-nucleoside phosphorylase (Deoxyguanosine) | Deoxyguanosine + Phosphate <-> 2-Deoxy-D-ribose 1-phosphate + Guanine | cytosol | 2.4.2.4 | WP_040746307.1 | -
Thymidine phosphorylase | Phosphate + Thymidine <-> 2-Deoxy-D-ribose 1-phosphate + Thymine | cytosol | 2.4.2.4 | WP_040746231.1 | -
Guanine deaminase | Guanine + H+ + H2O -> Ammonium + Xanthine | cytosol | 3.5.4.3 | WP_040751521.1 | -
Xanthine dehydrogenase | H2O + Nicotinamide adenine dinucleotide + Xanthine -> H+ + Nicotinamide adenine dinucleotide - reduced + Urate | cytosol | 1.17.1.4 | WP_040746689.1 or WP_040753910.1 or WP_040753915.1 | -
Xanthine phosphoribosyltransferase | 5-Phospho-alpha-D-ribose 1-diphosphate + Xanthine -> Diphosphate + Xanthosine 5'-phosphate | cytosol | 2.4.2.8 | WP_040748367.1 | -
Guanine phosphoribosyltransferase | Guanine + 5-Phospho-alpha-D-ribose 1-diphosphate -> GMP + Diphosphate | cytosol | 2.4.2.8 | WP_040748367.1 | -
Guanylate kinase (GMP:ATP) | ATP + GMP <-> ADP + GDP | cytosol | 2.7.4.8 | WP_040748768.1 or WP_051161118.1 | -
Purine-nucleoside phosphorylase (Guanosine) | Guanosine + Phosphate <-> Guanine + Alpha-D-Ribose 1-phosphate | cytosol | 2.4.2.15 | WP_040746307.1 | -
Adenine phosphoribosyltransferase | Adenine + 5-Phospho-alpha-D-ribose 1-diphosphate -> AMP + Diphosphate | cytosol | 2.4.2.8 | WP_051161877.1 | -
Adenylate kinase | AMP + ATP <-> 2 ADP | cytosol | 2.7.4.3 | WP_040745743.1 | -
Adentylate kinase (GTP) | AMP + GTP <-> ADP + GDP | cytosol | 2.7.4.4 | WP_040745743.1 | -
Adenylate cyclase | ATP -> CAMP + Diphosphate | cytosol | 4.6.1.1 | WP_040748055.1 or WP_040751395.1 or WP_051161669.1 or WP_051163136.1 | -
3',5'-cyclic-nucleotide phosphodiesterase | CAMP + H2O -> AMP + H+ | cytosol | 3.1.4.53 | WP_051161045.1 or WP_083905666.1 | -
Adenosine kinase | Adenosine + ATP -> ADP + AMP + H+ | cytosol | 2.7.1.74 | WP_040747546.1 | -
AMP nucleosidase | AMP + H2O -> Adenine + Alpha-D-Ribose 5-phosphate | cytosol | 3.2.2.4 | WP_040748203.1 | -
Ap4A synthetase | 2 ATP + H+ -> P1,P4-Bis(5'-adenosyl) tetraphosphate + Diphosphate | cytosol | 2.7.7 | WP_040745054.1 | -
Ap4A hydrolase | P1,P4-Bis(5'-adenosyl) tetraphosphate + H2O -> 2 ADP + 2 H+ | cytosol | 3.6.1.41 | WP_040748990.1 | -
ATP amine hydrolysis (spontaneous) | ATP + H+ + H2O -> ITP + Ammonium | cytosol | 3.5.4.18 | none (spontaneous) | -
Adentylate kinase (ITP) | AMP + ITP <-> ADP + IDP | cytosol | - | WP_040745743.1 | -
Nucleoside-triphosphatase (ITP) | H2O + ITP -> H+ + IDP + Phosphate | cytosol | 3.6.1.5 | WP_040744660.1 or WP_040750185.1 | -
Nucleoside triphosphate pyrophosphorylase (itp) | H2O + ITP -> H+ + IMP + Diphosphate | cytosol | 3.6.1.8 | WP_040746569.1 | -
Cytosine deaminase | Cytosine + H+ + H2O -> Ammonium + Uracil | cytosol | 3.5.4.1 | WP_040744726.1 or WP_040753355.1 or WP_051163293.1 | -
Pyrimidine oxygenase | H+ + Nicotinamide adenine dinucleotide - reduced + O2 + Uracil -> Nicotinamide adenine dinucleotide + Ureidoacrylate peracid | cytosol | - | (WP_040745128.1 and WP_040748474.1) or (WP_040745128.1 and WP_040748810.1) | -
Peroxyureidoacrylate hydrolase | H2O + Ureidoacrylate peracid -> Carbamate + H+ + Peroxyaminoacrylate | cytosol | 3.5.1.110 | WP_040747845.1 | -
Carbamate deaminase | Carbamate + 2 H+ -> CO2 + Ammonium | cytosol | 4.2.1.104 | none (spontaneous) | -
Peroxyaminoacrylate reductase | Nicotinamide adenine dinucleotide - reduced + Peroxyaminoacrylate -> 3-Aminoacrylate + H2O + Nicotinamide adenine dinucleotide | cytosol | - | WP_040747859.1 | -
3-aminoacrylate hydrolase | 3-Aminoacrylate + H+ + H2O -> Malonate semialdehyde + Ammonium | cytosol | 3.5.1.- | WP_040744909.1 or WP_040752328.1 or WP_083905911.1 | -
Uracil phosphoribosyltransferase | 5-Phospho-alpha-D-ribose 1-diphosphate + Uracil -> Diphosphate + UMP | cytosol | 2.4.2.9 | WP_040746242.1 or WP_051162353.1 or WP_085995714.1 | -
5'-nucleotidase (UMP) | H2O + UMP -> Phosphate + Uridine | cytosol | 3.1.3.5 | WP_040748748.1 | -
UMP kinase | ATP + UMP <-> ADP + UDP | cytosol | 2.7.4.4 | WP_040749556.1 or WP_083905759.1 | -
Cytidine deaminase | Cytidine + H+ + H2O -> Ammonium + Uridine | cytosol | 3.5.4.5 | WP_040746296.1 | -
Cytidylate kinase (CMP) | ATP + CMP <-> ADP + CDP | cytosol | 2.7.4.25 | WP_083905759.1 | -
Nucleoside-diphosphate kinase (ATP:CDP) | ATP + CDP <-> ADP + CTP | cytosol | 2.7.4.6 | WP_040747089.1 | -
Nucleoside-triphosphatase (CTP) | CTP + H2O -> CDP + H+ + Phosphate | cytosol | 3.6.1.5 | WP_040744660.1 or WP_040750185.1 | -
Ribonucleoside-diphosphate reductase (CDP) | CDP + Reduced thioredoxin -> DCDP + H2O + Oxidized thioredoxin | cytosol | 1.17.4.1 | WP_040747788.1 or (WP_040749763.1 and WP_040749764.1) | -
Cytidylate kinase (dCMP) | ATP + DCMP <-> ADP + DCDP | cytosol | 2.7.4.25 | WP_083905759.1 | -
Nucleoside-diphosphate kinase (ATP:dCDP) | ATP + DCDP <-> ADP + DCTP | cytosol | 2.7.4.6 | WP_040747089.1 | -
DCTP deaminase | DCTP + H+ + H2O -> DUTP + Ammonium | cytosol | 3.5.4.13 | WP_040751497.1 | -
DUTP diphosphatase | DUTP + H2O -> DUMP + H+ + Diphosphate | cytosol | 3.6.1.23 | WP_040750585.1 or WP_083905473.1 | -
5'-nucleotidase (dUMP) | DUMP + H2O -> Deoxyuridine + Phosphate | cytosol | 3.1.3.89 | WP_040748748.1 | -
Deoxyuridine kinase (ATP:Deoxyuridine) | ATP + Deoxyuridine -> ADP + DUMP + H+ | cytosol | 2.7.1.21 | - | -
Thymidylate synthase | DUMP + 5,10-Methylenetetrahydrofolate -> 7,8-Dihydrofolate + DTMP | cytosol | 2.1.1.45 | WP_040750699.1 | -
DTMP kinase | ATP + DTMP <-> ADP + DTDP | cytosol | 2.7.4.9 | WP_040750204.1 or WP_083905222.1 | -
Nucleoside-diphosphate kinase (ATP:dTDP) | ATP + DTDP <-> ADP + DTTP | cytosol | 2.7.4.6 | WP_040747089.1 | -
Nucleoside triphosphate pyrophosphorylase (dttp) | DTTP + H2O -> DTMP + H+ + Diphosphate | cytosol | 3.6.1.19 | WP_040750585.1 | -
5'-nucleotidase (dTMP) | DTMP + H2O -> Phosphate + Thymidine | cytosol | 3.1.3.89 | WP_040748748.1 | -
Thymidine kinase (ATP:thymidine) | ATP + Thymidine -> ADP + DTMP + H+ | cytosol | 2.7.1.21 | - | -
Nucleoside-diphosphate kinase (ATP:dUDP) | ATP + DUDP <-> ADP + DUTP | cytosol | 2.7.4.6 | WP_040747089.1 | -
Nucleoside triphosphate pyrophosphorylase (dctp) | DCTP + H2O -> DCMP + H+ + Diphosphate | cytosol | 3.6.1.65 | WP_040746001.1 or WP_040748256.1 or WP_040750585.1 | -
Nucleoside triphosphate pyrophosphorylase (ctp) | CTP + H2O -> CMP + H+ + Diphosphate | cytosol | 3.6.1.8 | WP_040746001.1 or WP_040748256.1 or WP_040750585.1 | -
Ribonucleoside triphosphate reductase  CTP | CTP + Reduced thioredoxin -> DCTP + H2O + Oxidized thioredoxin | cytosol | 1.17.4.2 | WP_040747120.1 | -
Deoxyadenosine deaminase | Deoxyadenosine + H+ + H2O -> Deoxyinosine + Ammonium | cytosol | 3.5.4.4 | WP_040745772.1 or WP_083905818.1 | -
Diguanylate cyclase | 2 GTP -> 2 Diphosphate + Cyclic diguanosine monophosphate | cytosol | - | WP_040746822.1 or WP_040750203.1 or WP_040750650.1 or WP_040751141.1 or WP_040752258.1 or WP_051162995.1 | -
GTP diphosphohydrolase | GTP + 2 H2O -> GMP + 2 H+ + 2 Phosphate | cytosol | 3.6.1.5 | WP_040748913.1 | -
GTP amine hydrolysis (spontaneous) | GTP + H+ + H2O -> Ammonium + XTP | cytosol | - | none (spontaneous) | -
Nucleoside triphosphate pyrophosphorylase (xtp) | H2O + XTP -> H+ + Diphosphate + Xanthosine 5'-phosphate | cytosol | 3.6.1.66 | WP_040746569.1 | -
Guanylate cyclase | GTP -> 3',5'-Cyclic GMP + Diphosphate | cytosol | 4.6.1.2 | WP_040748055.1 | -
3',5'-cyclic-nucleotide phosphodiesterase | 3',5'-Cyclic GMP + H2O -> GMP + H+ | cytosol | 3.1.4.35 | WP_083905666.1 | -
Linear diguanylate phosphodiesterase | H2O + 5-Phosphoguanylyl(3->5)guanosine -> 2 GMP + H+ | cytosol | - | - | -
Nucleoside-diphosphate kinase (ATP:GDP) | ATP + GDP <-> ADP + GTP | cytosol | 2.7.4.6 | WP_040747089.1 | -
Nucleoside-diphosphate kinase (ATP:UDP) | ATP + UDP <-> ADP + UTP | cytosol | 2.7.4.6 | WP_040747089.1 | -
Nucleoside triphosphate pyrophosphorylase (utp) | H2O + UTP -> H+ + Diphosphate + UMP | cytosol | 3.6.1.8 | WP_040750585.1 | -
Ribonucleoside triphosphate reductase  UTP | Reduced thioredoxin + UTP -> DUTP + H2O + Oxidized thioredoxin | cytosol | 1.17.4.2 | WP_040747120.1 | -
Nicotinate-nucleotide adenylyltransferase | ATP + H+ + Nicotinate D-ribonucleotide <-> Deamino-NAD+ + Diphosphate | cytosol | 2.7.7.18 | WP_083905253.1 | -
5'-nucleotidase (XMP) | H2O + Xanthosine 5'-phosphate -> Phosphate + Xanthosine | periplasm | 3.1.3.5 | WP_051161430.1 | -
5'-nucleotidase (IMP) | H2O + IMP -> Inosine + Phosphate | periplasm | 3.1.3.5 | WP_051161430.1 | -
5'-nucleotidase (UMP) | H2O + UMP -> Phosphate + Uridine | periplasm | 3.1.3.5 | WP_051161430.1 | -
5'-nucleotidase (dCMP) | DCMP + H2O -> Deoxycytidine + Phosphate | periplasm | 3.1.3.89 | WP_051161430.1 | -
5'-nucleotidase (CMP) | CMP + H2O -> Cytidine + Phosphate | periplasm | 3.1.3.91 | WP_051161430.1 | -
5'-nucleotidase (dTMP) | DTMP + H2O -> Phosphate + Thymidine | periplasm | 3.1.3.89 | WP_051161430.1 | -
5'-nucleotidase (dAMP) | DAMP + H2O -> Deoxyadenosine + Phosphate | periplasm | 3.1.3.89 | WP_051161430.1 | -
5'-nucleotidase (AMP) | AMP + H2O -> Adenosine + Phosphate | periplasm | 3.1.3.5 | WP_051161430.1 | -
5'-nucleotidase (dGMP) | DGMP + H2O -> Deoxyguanosine + Phosphate | periplasm | 3.1.3.89 | WP_051161430.1 | -
5'-nucleotidase (GMP) | GMP + H2O -> Guanosine + Phosphate | periplasm | 3.1.3.5 | WP_051161430.1 | -
Nucleoside-triphosphatase (GTP) | GTP + H2O -> GDP + H+ + Phosphate | cytosol | 3.6.5.6 | WP_040744660.1 or WP_040750185.1 | -
Nucleoside triphosphate pyrophosphorylase (gtp) | GTP + H2O -> GMP + H+ + Diphosphate | cytosol | 3.6.1.8 | WP_040750585.1 | -
Nucleoside triphosphate pyrophosphorylase (atp) | ATP + H2O -> AMP + H+ + Diphosphate | cytosol | 3.6.1.8 | WP_040750585.1 | -
Nucleoside triphosphate tripolyhydrolase | GTP + H2O -> Guanosine + Inorganic triphosphate | cytosol | - | WP_040753603.1 | -
Ribonucleoside-diphosphate reductase (ADP) | ADP + Reduced thioredoxin -> DADP + H2O + Oxidized thioredoxin | cytosol | 1.17.4.1 | WP_040747788.1 | -
Deoxyadenylate kinase | ATP + DAMP <-> ADP + DADP | cytosol | 2.7.4.3 | WP_040744229.1 | -
Nucleoside-diphosphate kinase (ATP:dADP) | ATP + DADP <-> ADP + DATP | cytosol | 2.7.4.6 | WP_040747089.1 | -
Nucleoside triphosphate pyrophosphorylase (datp) | DATP + H2O -> DAMP + H+ + Diphosphate | cytosol | 3.6.1.19 | WP_040750585.1 | -
Ribonucleoside-diphosphate reductase (GDP) | GDP + Reduced thioredoxin -> DGDP + H2O + Oxidized thioredoxin | cytosol | 1.17.4.1 | WP_040747788.1 or (WP_040749763.1 and WP_040749764.1) | -
Deoxyguanylate kinase (dGMP:ATP) | ATP + DGMP <-> ADP + DGDP | cytosol | 2.7.4.8 | WP_040748768.1 or WP_051161118.1 | -
Nucleoside-diphosphate kinase (ATP:dGDP) | ATP + DGDP <-> ADP + DGTP | cytosol | 2.7.4.6 | WP_040747089.1 | -
Nucleoside triphosphate pyrophosphorylase (dgtp) | DGTP + H2O -> DGMP + H+ + Diphosphate | cytosol | 3.6.1.19 | WP_040750585.1 | -
Nucleoside triphosphate tripolyhydrolase | DGTP + H2O -> Deoxyguanosine + Inorganic triphosphate | cytosol | 3.1.5.1 | WP_040753603.1 | -
Ribonucleoside-diphosphate reductase (UDP) | Reduced thioredoxin + UDP -> DUDP + H2O + Oxidized thioredoxin | cytosol | 1.17.4.1 | WP_040747788.1 | -
Ribonucleoside triphosphate reductase  ATP | ATP + Reduced thioredoxin -> DATP + H2O + Oxidized thioredoxin | cytosol | 1.17.4.2 | WP_040747120.1 | -
Ribonucleoside triphosphate reductase  GTP | GTP + Reduced thioredoxin -> DGTP + H2O + Oxidized thioredoxin | cytosol | 1.17.4.2 | WP_040747120.1 | -

Genes: WP_040744909.1, WP_040752328.1, WP_083905911.1, WP_040745772.1, WP_040746237.1, WP_083905818.1, WP_040746013.1, WP_040749152.1, WP_040745743.1, WP_040748055.1, WP_040751395.1, WP_051161669.1, WP_051163136.1, WP_040747546.1, WP_051161877.1, WP_040748203.1, WP_040748990.1, WP_040745054.1, WP_040744726.1, WP_040753355.1, WP_051163293.1, WP_040746296.1, WP_083905759.1, WP_040744229.1, WP_040751497.1, WP_040748768.1, WP_051161118.1, WP_040746822.1, WP_040750203.1, WP_040750650.1, WP_040751141.1, WP_040752258.1, WP_051162995.1, WP_040750204.1, WP_083905222.1, WP_040750585.1, WP_083905473.1, WP_040748913.1, WP_040751521.1, WP_040748367.1, WP_040753910.1, WP_040753915.1, WP_040745032.1, WP_040748586.1, WP_040747089.1, WP_083905253.1, WP_040748748.1, WP_051161430.1, WP_040744660.1, WP_040750185.1, WP_040746569.1, WP_040746001.1, WP_040748256.1, WP_040753603.1, WP_051161045.1, WP_083905666.1, WP_040747859.1, WP_040746307.1, WP_040745128.1, WP_040748474.1, WP_040748810.1, WP_040747788.1, WP_040749763.1, WP_040749764.1, WP_040747120.1, WP_040746231.1, WP_040750699.1, WP_040749556.1, WP_040746242.1, WP_051162353.1, WP_085995714.1, WP_040747845.1, WP_040746689.1

Subsystem: Nucleotide Salvage Pathway